# Coenzyme metabolism > chlorophyll metabolism > chlorophyll biosynthesis > de novo phytyl-diphosphate biosynthesis

Organism: Anthoceros agrestis
Source: MapMan bin assignment (PLAZA 5.0)

Coenzyme metabolism > chlorophyll metabolism > chlorophyll biosynthesis > de novo phytyl-diphosphate biosynthesis > geranylgeranyl reductase (CHLP) (1):
- AagrBONN_evm.TU.Sc2ySwM_117.2675

Identifier: 7.13.1.8
Parent bin: Coenzyme metabolism > chlorophyll metabolism > chlorophyll biosynthesis
Child terms with annotated genes: Coenzyme metabolism > chlorophyll metabolism > chlorophyll biosynthesis > de novo phytyl-diphosphate biosynthesis > geranylgeranyl reductase (CHLP) (1)
